A KEGG organism pathway
Organism: Pollutimonas thiosulfatoxidans (Prokaryotes > Bacteria > Betaproteobacteria > Pollutimonas)
Projected from a reference pathway through KEGG orthologs, so not all of it need apply to this organism.
Only part of this genome's gene assignments is listed here.

Reactions
5'-Methylthioadenosine => S-Methyl-5-thio-D-ribose 1-phosphate. 5'-Methylthioadenosine + Orthophosphate <=> Adenine + S-Methyl-5-thio-D-ribose 1-phosphate (R01402, EC 2.4.2.28). Catalysed by purine-nucleoside/S-methyl-5'-thioadenosine phosphorylase / adenosine deaminase: CKA81_08055.
4-Methylthio-2-oxobutanoic acid => L-Methionine. 4-Methylthio-2-oxobutanoic acid + L-Glutamate <=> L-Methionine + 2-Oxoglutarate (R07396, EC 2.6.1.57). Catalysed by aromatic-amino-acid transaminase: CKA81_04070.
4-Phospho-L-aspartate => L-Aspartate 4-semialdehyde. L-Aspartate 4-semialdehyde + Orthophosphate + NADP+ <=> 4-Phospho-L-aspartate + NADPH + H+ (R02291, EC 1.2.1.11). Catalysed by aspartate-semialdehyde dehydrogenase: asd (CKA81_05075).
L-Aspartate 4-semialdehyde <=> L-Homoserine. L-Homoserine + NAD+ <=> L-Aspartate 4-semialdehyde + NADH + H+ (R01773, EC 1.1.1.3). Catalysed by homoserine dehydrogenase: CKA81_07865.
L-Aspartate 4-semialdehyde <=> L-Homoserine. L-Homoserine + NADP+ <=> L-Aspartate 4-semialdehyde + NADPH + H+ (R01775, EC 1.1.1.3). Catalysed by homoserine dehydrogenase: CKA81_07865.
L-Cystathionine => L-Homocysteine. L-Cystathionine + H2O <=> L-Homocysteine + Ammonia + Pyruvate (R01286, EC 4.4.1.13). Catalysed by cysteine-S-conjugate beta-lyase: metC (CKA81_14060).
L-Cysteine <=> Pyruvate. L-Cysteine + H2O <=> Hydrogen sulfide + Pyruvate + Ammonia (R00782, EC 4.4.1.13). Catalysed by cysteine-S-conjugate beta-lyase: metC.
L-Cystine => Thiocysteine. L-Cystine + H2O <=> Pyruvate + Ammonia + Thiocysteine (R02408, EC 4.4.1.13). Catalysed by cysteine-S-conjugate beta-lyase: metC.
(2R)-3-Sulfolactate <=> 3-Sulfopyruvate. (2R)-3-Sulfolactate + NAD+ <=> 3-Sulfopyruvate + NADH + H+ (R07136, EC 1.1.1.37). Catalysed by malate dehydrogenase: CKA81_08150.

The pathway described above: Cysteine and methionine metabolism - Pollutimonas thiosulfatoxidans
KEGG pathway pus00270
Class: Metabolism > Amino acid metabolism
